Acidipropionibacterium acidipropionici ATCC 4875

Carbohydrate-active enzymes of this genome, by CAZy family (locus or protein name [GenBank protein]).
Taxonomy ID: 1171373
Lineage: cellular organisms; Bacteria; Bacillati; Actinomycetota; Actinomycetes; Propionibacteriales; Propionibacteriaceae; Acidipropionibacterium; Acidipropionibacterium acidipropionici
Glycoside Hydrolases (GH) in 54 proteins; GlycosylTransferases (GT) in 45 proteins; Carbohydrate Esterases (CE) in 5 proteins; Carbohydrate-Binding Modules (CBM) in 5 proteins

GH1 (1): PACID_18180 [AFV89622.1]
GH2 (4): PACID_03910 [AFV88234.1]; PACID_00360 [AFV87887.1]; PACID_02860 [AFV88135.1]; PACID_25660 [AFV90342.1]
GH3 (4): PACID_19970 [AFV89792.1]; PACID_31860 [AFV90946.1]; PACID_01920 [AFV88042.1]; PACID_13280 [AFV89149.1]
GH4 (1): PACID_07420 [AFV88580.1]
GH5 (1): PACID_31160 [AFV90876.1]
GH5+GH1 (1): PACID_31000 [AFV90860.1]
GH13 (8): PACID_05880 [AFV88429.1]; PACID_13830 [AFV89200.1]; PACID_19140 [AFV89713.1]; PACID_31800 [AFV90940.1]; PACID_31870 [AFV90947.1]; PACID_32020 [AFV90962.1]; PACID_05850 [AFV88426.1]; PACID_11160 [AFV88940.1]
GH20 (1): PACID_33320 [AFV91090.1]
GH25 (1): PACID_31830 [AFV90943.1]
GH26 (1): PACID_16490 (fragment) [AFV89458.1]
GH29 (1): PACID_31170 [AFV90877.1]
GH31 (1): PACID_31840 [AFV90944.1]
GH32 (2): PACID_31560 [AFV90916.1]; PACID_33010 [AFV91060.1]
GH35 (2): PACID_05380 [AFV88379.1]; PACID_06080 [AFV88448.1]
GH36 (4): PACID_03120 [AFV88161.1]; PACID_06900 [AFV88528.1]; PACID_07300 [AFV88568.1]; PACID_32100 [AFV90970.1]
GH38 (1): PACID_31150 [AFV90875.1]
GH43 (1): PACID_33780 [AFV91134.1]
GH51 (2): PACID_21220 (AbfA) [AFV89908.1]; PACID_33830 [AFV91139.1]
GH65 (2): PACID_19190 [AFV89718.1]; PACID_31390 [AFV90899.1]
GH77 (1): PACID_23940 [AFV90170.1]
GH78 (1): PACID_05790 [AFV88420.1]
GH81 (1): PACID_16820 [AFV89490.1]
GH93 (1): PACID_03040 [AFV88153.1]
GH114 (1): PACID_09590 [AFV88794.1]
GH116 (1): PACID_30230 (fragment) [AFV90788.1]
GH127 (2): PACID_21170 [AFV89903.1]; PACID_32110 [AFV90971.1]
GH172 (1): PACID_30190 [AFV90784.1]
GH184 (1): PACID_11630 [AFV88987.1]
GHnc (1): PACID_15390 [AFV89352.1]
GT1 (1): PACID_26850 [AFV90456.1]
GT2 (10): PACID_04610 [AFV88302.1]; PACID_07810 [AFV88619.1]; PACID_07830 [AFV88621.1]; PACID_16800 [AFV89488.1]; PACID_16950 [AFV89502.1]; PACID_21440 [AFV89930.1]; PACID_24050 [AFV90181.1]; PACID_24110 [AFV90187.1]; PACID_16460 (fragment) [AFV89455.1]; PACID_19590 [AFV89758.1]
GT4 (21): PACID_04990 [AFV88340.1]; PACID_01970 [AFV88047.1]; PACID_01980 [AFV88048.1]; PACID_04640 [AFV88305.1]; PACID_04650 [AFV88306.1]; PACID_04690 [AFV88310.1]; PACID_04870 [AFV88328.1]; PACID_04890 (probable fragment) [AFV88330.1]; PACID_05820 [AFV88423.1]; PACID_07840 [AFV88622.1]; PACID_11690 [AFV88993.1]; PACID_12040 [AFV89027.1]; PACID_16560 (PimA) [AFV89465.1]; PACID_19530 [AFV89752.1]; PACID_19540 [AFV89753.1]; PACID_25070 [AFV90283.1]; PACID_25310 [AFV90307.1]; PACID_30030 [AFV90768.1]; PACID_30040 [AFV90769.1]; PACID_07820 [AFV88620.1]; PACID_19510 [AFV89750.1]
GT20 (1): PACID_18560 [AFV89658.1]
GT28 (1): PACID_12850 [AFV89107.1]
GT35 (1): PACID_19130 (GlgP) [AFV89712.1]
GT39 (1): PACID_09850 [AFV88820.1]
GT51 (3): PACID_02000 [AFV88050.1]; PACID_04570 [AFV88298.1]; PACID_29170 [AFV90683.1]
GT87 (1): PACID_32570 [AFV91017.1]
GT94 (1): PACID_07860 [AFV88624.1]
GT119 (2): PACID_12840 (FtsW) [AFV89106.1]; PACID_05700 [AFV88411.1]
GTnc (2): PACID_04660 [AFV88307.1]; PACID_19620 [AFV89761.1]
CE4 (3): PACID_00860 [AFV87937.1]; PACID_06230 [AFV88463.1]; PACID_16440 [AFV89453.1]
CE7 (1): PACID_28550 [AFV90622.1]
CE9 (1): PACID_09250 [AFV88762.1]
CBM5+CBM5 (1): PACID_31780 [AFV90938.1]
CBM48+GH13 (3): PACID_19100 [AFV89709.1]; PACID_30710 [AFV90834.1]; PACID_19160 (GlgB) [AFV89715.1]
CBM50+CBM50 (1): PACID_01310 [AFV87982.1]